Protoheme biosynthesis in Azospirillum cavernae

Class: Porphyrin-containing compound metabolism. Proteins placed by automatic annotation (unreviewed entries).

Sub-pathway: protoheme from protoporphyrin-IX
Step 1 of 1: protoporphyrin ferrochelatase (EC 4.98.1.1); coproporphyrin ferrochelatase (EC 4.99.1.9). Genes: hemH (D3877_15015, A0A418VWE6)
  heme b + 2 H(+) = protoporphyrin IX + Fe(2+) [RHEA:22584]
  Fe-coproporphyrin III + 2 H(+) = coproporphyrin III + Fe(2+) [RHEA:49572]
